# Fatty acid degradation - Aerosticca soli
KEGG pathway rbd00071
Organism: Aerosticca soli (Prokaryotes > Bacteria > other Gammaproteobacteria > Aerosticca)
Derived from the reference map by orthology, which does not show that the pathway is active here.
Only part of this genome's gene assignments is listed here.
Class: Metabolism > Lipid metabolism

beta-Oxidation (module M00087, complete in this genome)
1) Palmitoyl-CoA => trans-Hexadec-2-enoyl-CoA. Palmitoyl-CoA + FAD <=> trans-Hexadec-2-enoyl-CoA + FADH2 (R01279, EC 1.3.99.-). Catalysed by acyl-CoA dehydrogenase: ALSL_0237.
2) trans-Hexadec-2-enoyl-CoA <=> (S)-3-Hydroxyhexadecanoyl-CoA. (S)-3-Hydroxyhexadecanoyl-CoA <=> trans-Hexadec-2-enoyl-CoA + H2O (R04738, EC 4.2.1.17). Catalysed by 3-hydroxyacyl-CoA dehydrogenase / enoyl-CoA hydratase / 3-hydroxybutyryl-CoA epimerase: ALSL_1954.
3) (S)-3-Hydroxyhexadecanoyl-CoA <=> 3-Oxopalmitoyl-CoA. (S)-3-Hydroxyhexadecanoyl-CoA + NAD+ <=> 3-Oxopalmitoyl-CoA + NADH + H+ (R04737, EC 1.1.1.35). Catalysed by 3-hydroxyacyl-CoA dehydrogenase / enoyl-CoA hydratase / 3-hydroxybutyryl-CoA epimerase: ALSL_1954; 3-hydroxyacyl-CoA dehydrogenase: ALSL_1532.
4) 3-Oxopalmitoyl-CoA <=> Tetradecanoyl-CoA + Acetyl-CoA. Tetradecanoyl-CoA + Acetyl-CoA <=> CoA + 3-Oxopalmitoyl-CoA (R03991, EC 2.3.1.16). Catalysed by acetyl-CoA acyltransferase: ALSL_1533.
5) Tetradecanoyl-CoA => trans-Tetradec-2-enoyl-CoA. Tetradecanoyl-CoA + FAD <=> trans-Tetradec-2-enoyl-CoA + FADH2 (R03990, EC 1.3.99.-). Catalysed by acyl-CoA dehydrogenase: ALSL_0237.
6) trans-Tetradec-2-enoyl-CoA <=> (S)-3-Hydroxytetradecanoyl-CoA. (S)-3-Hydroxytetradecanoyl-CoA <=> trans-Tetradec-2-enoyl-CoA + H2O (R04740, EC 4.2.1.17). Catalysed by 3-hydroxyacyl-CoA dehydrogenase / enoyl-CoA hydratase / 3-hydroxybutyryl-CoA epimerase: ALSL_1954.
7) (S)-3-Hydroxytetradecanoyl-CoA <=> 3-Oxotetradecanoyl-CoA. (S)-3-Hydroxytetradecanoyl-CoA + NAD+ <=> 3-Oxotetradecanoyl-CoA + NADH (R04739, EC 1.1.1.35). Catalysed by 3-hydroxyacyl-CoA dehydrogenase / enoyl-CoA hydratase / 3-hydroxybutyryl-CoA epimerase: ALSL_1954; 3-hydroxyacyl-CoA dehydrogenase: ALSL_1532.
8) 3-Oxotetradecanoyl-CoA <=> Lauroyl-CoA + Acetyl-CoA. Lauroyl-CoA + Acetyl-CoA <=> CoA + 3-Oxotetradecanoyl-CoA (R03858, EC 2.3.1.16). Catalysed by acetyl-CoA acyltransferase: ALSL_1533.
9) Lauroyl-CoA => 2-trans-Dodecenoyl-CoA. Lauroyl-CoA + FAD <=> 2-trans-Dodecenoyl-CoA + FADH2 (R03857, EC 1.3.99.-). Catalysed by acyl-CoA dehydrogenase: ALSL_0237.
10) 2-trans-Dodecenoyl-CoA <=> (S)-3-Hydroxydodecanoyl-CoA. (S)-3-Hydroxydodecanoyl-CoA <=> 2-trans-Dodecenoyl-CoA + H2O (R04170, EC 4.2.1.17). Catalysed by 3-hydroxyacyl-CoA dehydrogenase / enoyl-CoA hydratase / 3-hydroxybutyryl-CoA epimerase: ALSL_1954.
11) (S)-3-Hydroxydodecanoyl-CoA <=> 3-Oxododecanoyl-CoA. (S)-3-Hydroxydodecanoyl-CoA + NAD+ <=> 3-Oxododecanoyl-CoA + NADH + H+ (R04741, EC 1.1.1.35). Catalysed by 3-hydroxyacyl-CoA dehydrogenase / enoyl-CoA hydratase / 3-hydroxybutyryl-CoA epimerase: ALSL_1954; 3-hydroxyacyl-CoA dehydrogenase: ALSL_1532.
12) 3-Oxododecanoyl-CoA <=> Decanoyl-CoA + Acetyl-CoA. Decanoyl-CoA + Acetyl-CoA <=> CoA + 3-Oxododecanoyl-CoA (R04742, EC 2.3.1.16). Catalysed by acetyl-CoA acyltransferase: ALSL_1533.
13) Decanoyl-CoA => trans-Dec-2-enoyl-CoA. Decanoyl-CoA + FAD <=> trans-Dec-2-enoyl-CoA + FADH2 (R04754, EC 1.3.99.-). Catalysed by acyl-CoA dehydrogenase: ALSL_0237.
14) trans-Dec-2-enoyl-CoA <=> (S)-Hydroxydecanoyl-CoA. (S)-Hydroxydecanoyl-CoA <=> trans-Dec-2-enoyl-CoA + H2O (R04744, EC 4.2.1.17). Catalysed by 3-hydroxyacyl-CoA dehydrogenase / enoyl-CoA hydratase / 3-hydroxybutyryl-CoA epimerase: ALSL_1954.
15) (S)-Hydroxydecanoyl-CoA <=> 3-Oxodecanoyl-CoA. (S)-Hydroxydecanoyl-CoA + NAD+ <=> 3-Oxodecanoyl-CoA + NADH + H+ (R04743, EC 1.1.1.35). Catalysed by 3-hydroxyacyl-CoA dehydrogenase: ALSL_1532.
16) 3-Oxodecanoyl-CoA <=> Octanoyl-CoA + Acetyl-CoA. Octanoyl-CoA + Acetyl-CoA <=> CoA + 3-Oxodecanoyl-CoA (R03778, EC 2.3.1.16). Catalysed by acetyl-CoA acyltransferase: ALSL_1533.
17) Octanoyl-CoA => trans-Oct-2-enoyl-CoA. Octanoyl-CoA + FAD <=> trans-Oct-2-enoyl-CoA + FADH2 (R03777, EC 1.3.99.-). Catalysed by acyl-CoA dehydrogenase: ALSL_0237.
18) trans-Oct-2-enoyl-CoA <=> (S)-3-Hydroxyoctanoyl-CoA. (S)-3-Hydroxyoctanoyl-CoA <=> trans-Oct-2-enoyl-CoA + H2O (R04746, EC 4.2.1.17). Catalysed by 3-hydroxyacyl-CoA dehydrogenase / enoyl-CoA hydratase / 3-hydroxybutyryl-CoA epimerase: ALSL_1954.
19) (S)-3-Hydroxyoctanoyl-CoA <=> 3-Oxooctanoyl-CoA. (S)-3-Hydroxyoctanoyl-CoA + NAD+ <=> 3-Oxooctanoyl-CoA + NADH + H+ (R04745, EC 1.1.1.35). Catalysed by 3-hydroxyacyl-CoA dehydrogenase / enoyl-CoA hydratase / 3-hydroxybutyryl-CoA epimerase: ALSL_1954; 3-hydroxyacyl-CoA dehydrogenase: ALSL_1532.
20) 3-Oxooctanoyl-CoA <=> Hexanoyl-CoA + Acetyl-CoA. Hexanoyl-CoA + Acetyl-CoA <=> CoA + 3-Oxooctanoyl-CoA (R04747, EC 2.3.1.16). Catalysed by acetyl-CoA acyltransferase: ALSL_1533.
21) Hexanoyl-CoA => trans-Hex-2-enoyl-CoA. Hexanoyl-CoA + FAD <=> trans-Hex-2-enoyl-CoA + FADH2 (R04751, EC 1.3.99.-). Catalysed by acyl-CoA dehydrogenase: ALSL_0237.
22) trans-Hex-2-enoyl-CoA <=> (S)-Hydroxyhexanoyl-CoA. (S)-Hydroxyhexanoyl-CoA <=> trans-Hex-2-enoyl-CoA + H2O (R04749, EC 4.2.1.17). Catalysed by 3-hydroxyacyl-CoA dehydrogenase / enoyl-CoA hydratase / 3-hydroxybutyryl-CoA epimerase: ALSL_1954.
23) (S)-Hydroxyhexanoyl-CoA <=> 3-Oxohexanoyl-CoA. (S)-Hydroxyhexanoyl-CoA + NAD+ <=> 3-Oxohexanoyl-CoA + NADH + H+ (R04748, EC 1.1.1.35). Catalysed by 3-hydroxyacyl-CoA dehydrogenase / enoyl-CoA hydratase / 3-hydroxybutyryl-CoA epimerase: ALSL_1954; 3-hydroxyacyl-CoA dehydrogenase: ALSL_1532.
24) 3-Oxohexanoyl-CoA <=> Butanoyl-CoA + Acetyl-CoA. Acetyl-CoA + Butanoyl-CoA <=> CoA + 3-Oxohexanoyl-CoA (R01177, EC 2.3.1.16, 2.3.1.9). Catalysed by acetyl-CoA C-acetyltransferase: ALSL_0052, ALSL_1833; acetyl-CoA acyltransferase: ALSL_1533.
25) Butanoyl-CoA => Crotonoyl-CoA. Butanoyl-CoA + FAD <=> FADH2 + Crotonoyl-CoA (R01175, EC 1.3.99.-). Catalysed by acyl-CoA dehydrogenase: ALSL_0237.
26) Crotonoyl-CoA <=> (S)-3-Hydroxybutanoyl-CoA. (S)-3-Hydroxybutanoyl-CoA <=> Crotonoyl-CoA + H2O (R03026, EC 4.2.1.17). Catalysed by 3-hydroxyacyl-CoA dehydrogenase / enoyl-CoA hydratase / 3-hydroxybutyryl-CoA epimerase: ALSL_1954.
27) (S)-3-Hydroxybutanoyl-CoA <=> Acetoacetyl-CoA. (S)-3-Hydroxybutanoyl-CoA + NAD+ <=> Acetoacetyl-CoA + NADH + H+ (R01975, EC 1.1.1.35). Catalysed by 3-hydroxyacyl-CoA dehydrogenase / enoyl-CoA hydratase / 3-hydroxybutyryl-CoA epimerase: ALSL_1954; 3-hydroxyacyl-CoA dehydrogenase: ALSL_1532.
28) Acetoacetyl-CoA <=> Acetyl-CoA. 2 Acetyl-CoA <=> CoA + Acetoacetyl-CoA (R00238, EC 2.3.1.16, 2.3.1.9). Catalysed by acetyl-CoA C-acetyltransferase: ALSL_0052, ALSL_1833; acetyl-CoA acyltransferase: ALSL_1533.

Further reactions
* Hexadecanoic acid <=> Palmitoyl-CoA. ATP + Hexadecanoic acid + CoA <=> AMP + Palmitoyl-CoA + Diphosphate (R01280, EC 6.2.1.3). Catalysed by long-chain-fatty-acid---CoA ligase: ALSL_1785, ALSL_2222.
* (S)-3-Hydroxybutanoyl-CoA <=> (R)-3-Hydroxybutanoyl-CoA (R03276, EC 5.1.2.3). Catalysed by 3-hydroxyacyl-CoA dehydrogenase / enoyl-CoA hydratase / 3-hydroxybutyryl-CoA epimerase: ALSL_1954.
* Glutaryl-CoA => Crotonoyl-CoA. Glutaryl-CoA + FAD <=> FADH2 + Crotonoyl-CoA + CO2 (R02487, EC 1.3.8.6). Catalysed by glutaryl-CoA dehydrogenase: ALSL_1590.
* Primary alcohol <=> Aldehyde. Primary alcohol + NAD+ <=> Aldehyde + NADH + H+ (R00623, EC 1.1.1.1). Catalysed by S-(hydroxymethyl)glutathione dehydrogenase / alcohol dehydrogenase: ALSL_1047; alcohol dehydrogenase, propanol-preferring: ALSL_1348.

Modules complete in this genome
* beta-Oxidation, acyl-CoA synthesis (M00086)
* beta-Oxidation (M00087)
